Organism: Methylobacillus flagellatus KT. Proteins placed by automatic annotation (unreviewed entries).

Sub-pathway: D-glycero-alpha-D-manno-heptose 7-phosphate and D-glycero-beta-D-manno-heptose 7-phosphate from sedoheptulose 7-phosphate
Step 1 of 1: D-sedoheptulose-7-phosphate isomerase (EC 5.3.1.28). Genes: gmhA (Mfla_0770, Q1H399)
  2 D-sedoheptulose 7-phosphate = D-glycero-alpha-D-manno-heptose 7-phosphate + D-glycero-beta-D-manno-heptose 7-phosphate [RHEA:27489]

Pathway: D-glycero-D-manno-heptose 7-phosphate biosynthesis (carbohydrate biosynthesis) in Methylobacillus flagellatus KT.
